Organism: Carpinus fangiana
Source: MapMan bin assignment (PLAZA 5.0)

Genes assigned to this bin (3):
- Cfa002730
- Cfa011796
- Cfa017071

MapMan bin: Nucleotide metabolism > pyrimidines > catabolism > alanine aminotransferase (PYD4)
Identifier: 6.2.4.6
Parent bin: Nucleotide metabolism > pyrimidines > catabolism
